UMP biosynthesis via de novo pathway in Thermococcus celericrescens

Class: Pyrimidine metabolism. Proteins placed by automatic annotation (unreviewed entries).

Sub-pathway: (S)-dihydroorotate from bicarbonate
Step 2 of 3: aspartate carbamoyltransferase (EC 2.1.3.2). Genes: pyrB (APY94_06180, A0A124EBC4)
  carbamoyl phosphate + L-aspartate = N-carbamoyl-L-aspartate + phosphate + H(+) [RHEA:20013]
Step 3 of 3: dihydroorotase (EC 3.5.2.3). Genes: pyrC (APY94_02215, A0A100XZ36)
  (S)-dihydroorotate + H2O = N-carbamoyl-L-aspartate + H(+) [RHEA:24296]

Sub-pathway: UMP from orotate
Step 1 of 2: orotate phosphoribosyltransferase (EC 2.4.2.10). Genes: pyrE (APY94_11480, A0A100XVV5)
  orotidine 5'-phosphate + diphosphate = orotate + 5-phospho-alpha-D-ribose 1-diphosphate [RHEA:10380]
Step 2 of 2: orotidine-5'-phosphate decarboxylase (EC 4.1.1.23). Genes: pyrF (APY94_05800, A0A100XY18)
  orotidine 5'-phosphate + H(+) = UMP + CO2 [RHEA:11596]

Not placed at a step:
Member. Genes: pyrD (APY94_08965, A0A100XWU5)
  (S)-dihydroorotate + A = orotate + AH2 [RHEA:18073]
Other members. Genes: pyrK (APY94_02220, A0A100XZB7)
